Pathway: Galactose metabolism - Malurus melanocephalus (red-backed fairy wren)
KEGG pathway mmea00052
Organism: Malurus melanocephalus (red-backed fairy wren) (Eukaryotes > Animals > Birds > Passeriformes)
The steps and any description are KEGG's general ones. This genome's genes are matched to them by orthology.
Class: Metabolism > Carbohydrate metabolism

Galactose degradation, Leloir pathway, galactose => alpha-D-glucose-1P (module M00632, complete in this genome)
1) D-Galactose <=> alpha-D-Galactose (R10619, EC 5.1.3.3). Catalysed by aldose 1-epimerase: GALM (130586860).
2) alpha-D-Galactose => alpha-D-Galactose 1-phosphate. ATP + alpha-D-Galactose <=> ADP + alpha-D-Galactose 1-phosphate (R01092, EC 2.7.1.6). Catalysed by galactokinase: GALK1 (130582602).
3) alpha-D-Galactose 1-phosphate + UDP-glucose <=> UDP-alpha-D-galactose + D-Glucose 1-phosphate. UDP-glucose + alpha-D-Galactose 1-phosphate <=> D-Glucose 1-phosphate + UDP-alpha-D-galactose (R00955, EC 2.7.7.12). Catalysed by UDPglucose--hexose-1-phosphate uridylyltransferase: GALT (130575615).
4) UDP-alpha-D-galactose <=> UDP-glucose. UDP-glucose <=> UDP-alpha-D-galactose (R00291, EC 5.1.3.2). Catalysed by UDP-glucose 4-epimerase: GALE (130584015).

Further reactions
D-Galactose <=> Galactitol. D-Galactose + NADH + H+ <=> Galactitol + NAD+ (R01093, EC 1.1.1.21). Catalysed by aldehyde reductase: 130588966, 130588967, 130588968, 130588969, 130588971.
D-Tagatose 6-phosphate <=> D-Tagatose 1,6-bisphosphate. D-Tagatose 6-phosphate + ATP <=> D-Tagatose 1,6-bisphosphate + ADP (R03236, EC 2.7.1.11). Catalysed by 6-phosphofructokinase 1: PFKM (130586593), PFKP (130576459), PFKL (130583127).
D-Tagatose 6-phosphate <=> D-Tagatose 1,6-bisphosphate. CTP + D-Tagatose 6-phosphate <=> CDP + D-Tagatose 1,6-bisphosphate (R03237, EC 2.7.1.11). Catalysed by 6-phosphofructokinase 1: PFKM, PFKP, PFKL.
D-Tagatose 6-phosphate <=> D-Tagatose 1,6-bisphosphate. UTP + D-Tagatose 6-phosphate <=> UDP + D-Tagatose 1,6-bisphosphate (R03238, EC 2.7.1.11). Catalysed by 6-phosphofructokinase 1: PFKM, PFKP, PFKL.
D-Tagatose 6-phosphate <=> D-Tagatose 1,6-bisphosphate. ITP + D-Tagatose 6-phosphate <=> IDP + D-Tagatose 1,6-bisphosphate (R03239, EC 2.7.1.11). Catalysed by 6-phosphofructokinase 1: PFKM, PFKP, PFKL.
D-Galactose <=> Galactitol. D-Galactose + NADPH + H+ <=> Galactitol + NADP+ (R01095, EC 1.1.1.21). Catalysed by aldehyde reductase: 130588966, 130588967, 130588968, 130588969, 130588971.
UDP-alpha-D-galactose => Lactose. UDP-alpha-D-galactose + D-Glucose <=> UDP + Lactose (R00503, EC 2.4.1.22). Catalysed by beta-1,4-galactosyltransferase 1: B4GALT1 (130577574); beta-1,4-galactosyltransferase 2: B4GALT2 (130589317).
Lactose => alpha-D-Glucose + D-Galactose. Lactose + H2O <=> alpha-D-Glucose + D-Galactose (R01678, EC 3.2.1.108, 3.2.1.23). Catalysed by lactase-phlorizin hydrolase: LCT (130573792); beta-galactosidase: GLB1 (130580042).
alpha-D-Glucose <=> alpha-D-Glucose 6-phosphate. ATP + alpha-D-Glucose <=> ADP + alpha-D-Glucose 6-phosphate (R01786, EC 2.7.1.1, 2.7.1.2). Catalysed by hexokinase: HK3 (130580795), HK1 (130577982), 130577997, 130584457; glucokinase: GCK (130585276).
alpha-D-Glucose 6-phosphate <=> alpha-D-Glucose. alpha-D-Glucose 6-phosphate + H2O <=> alpha-D-Glucose + Orthophosphate (R01788, EC 3.1.3.9). Catalysed by glucose-6-phosphatase: G6PC1 (130581443), G6PC2 (130576802).
alpha-D-Galactosyl-(1->3)-1D-myo-inositol <=> D-Galactose + myo-Inositol. alpha-D-Galactosyl-(1->3)-1D-myo-inositol + H2O <=> myo-Inositol + D-Galactose (R01194, EC 3.2.1.22). Catalysed by alpha-galactosidase: GLA (130577307).
Raffinose => Sucrose. Raffinose + H2O <=> D-Galactose + Sucrose (R01103, EC 3.2.1.22). Catalysed by alpha-galactosidase: GLA.
Sucrose => D-Glucose + D-Fructose. Sucrose + H2O <=> D-Fructose + D-Glucose (R00801, EC 3.2.1.20). Catalysed by alpha-glucosidase: 130575867; maltase-glucoamylase: 130584424; lysosomal alpha-glucosidase: GAA (130585623), 130581612; neutral alpha-glucosidase C: GANC (130573538).
Melibiose => D-Galactose + D-Glucose. Melibiose + H2O <=> D-Galactose + D-Glucose (R01101, EC 3.2.1.22). Catalysed by alpha-galactosidase: GLA.
Stachyose => D-Galactose + Raffinose. Stachyose + H2O <=> Raffinose + D-Galactose (R03634, EC 3.2.1.22). Catalysed by alpha-galactosidase: GLA.
D-Gal alpha 1->6D-Gal alpha 1->6D-Glucose => Melibiose + D-Galactose. D-Gal alpha 1->6D-Gal alpha 1->6D-Glucose + H2O <=> D-Galactose + Melibiose (R05549, EC 3.2.1.22). Catalysed by alpha-galactosidase: GLA.
D-Glucose 1-phosphate <=> UDP-glucose. UTP + D-Glucose 1-phosphate <=> Diphosphate + UDP-glucose (R00289, EC 2.7.7.9). Catalysed by UTP--glucose-1-phosphate uridylyltransferase: UGP2 (130582092).
D-Glucose 1-phosphate <=> alpha-D-Glucose 6-phosphate (R00959, EC 5.4.2.2). Catalysed by phosphoglucomutase: PGM1 (130576033); phosphoglucomutase / phosphopentomutase: PGM2 (130576767).
3-beta-D-Galactosyl-sn-glycerol <=> Glycerol + D-Galactose. 3-beta-D-Galactosyl-sn-glycerol + H2O <=> D-Galactose + Glycerol (R01104, EC 3.2.1.22). Catalysed by alpha-galactosidase: GLA.
Epimelibiose <=> D-Mannose + D-Galactose. Epimelibiose + H2O <=> D-Mannose + D-Galactose (R01329, EC 3.2.1.22). Catalysed by alpha-galactosidase: GLA.
Melibiitol <=> D-Sorbitol + D-Galactose. Melibiitol + H2O <=> D-Sorbitol + D-Galactose (R02926, EC 3.2.1.22). Catalysed by alpha-galactosidase: GLA.

Modules complete in this genome
Galactose degradation, Leloir pathway, galactose => alpha-D-glucose-1P (M00632)
UDP-Gal biosynthesis, Gal => UDP-Gal (M00554)
